Slc35b2
Organism: Mus musculus (translated from human by orthology)
Evidence: text mining, prediction, high-throughput screens or automatic expansion of pathway diagrams; not curated as such by hand
Identifier: Q91ZN5
Protein name: Adenosine 3'-phospho 5'-phosphosulfate transporter 1

Text-mined or predicted regulation:
- Transcription factors without a cited paper, each regulates transcription of Slc35b2: Bcl3, Bclaf1, Ebf1, Nfkb1, Rxra, Sin3a, Smarca4, Spi1, Usf1, Usf2, Zbtb7a [ENCODE-proximal]; Ctcf [ENCODE-proximal, PAZAR, DoRothEA confidence D]; E2f4 [ARACNe-GTEx, PAZAR, DoRothEA confidence D]; Egr1, Ets1, Fos, Hnf4a, Tfap2c, Vdr [PAZAR, DoRothEA confidence D]; Esr1, Mitf [HOCOMOCO, JASPAR, PAZAR, DoRothEA confidence C]